Organism: Natribaculum luteum IBRC-M 10912, genome GCF_023008545.1 (Euryarchaeota); 8 of 46 orthologous groups of one pathway present.

- Cas2, CRISPR/Cas system-associated endoribonuclease Cas2 (COG1343): MU558_RS22135 (WP_246975603.1, 90 aa)
- Cas4, CRISPR/Cas system-associated exonuclease Cas4, RecB family (COG1468): MU558_RS06510 (WP_246973089.1, 224 aa), MU558_RS22125 (WP_246975598.1, 205 aa)
- Cas1, CRISPR-Cas system-associated integrase Cas1 (COG1518): MU558_RS22130 (WP_246975600.1, 331 aa)
- Csa3, CRISPR-associated protein Csa3, CARF domain (COG3415): MU558_RS00925 (WP_246971134.1, 150 aa), MU558_RS03500 (WP_246971982.1, 169 aa), MU558_RS04070 (WP_246972169.1, 201 aa), MU558_RS04575 (WP_246972310.1, 339 aa), MU558_RS04605 (WP_246972315.1, 94 aa), MU558_RS04995 (WP_246972485.1, 339 aa), MU558_RS21630 (WP_246975457.1, 339 aa)
- Cas6a, CRISPR/Cas system endoribonuclease Cas6, RAMP superfamily (COG5551): MU558_RS22100 (WP_246975588.1, 286 aa)
- Cas10d, CRISPR-Cas system type I-D effector complex large subunit Cas10d/Csc3, contains HD superfamily nuclease domain (COG5930): MU558_RS22105 (WP_246975590.1, 1036 aa)
- Csc1gr5, CRISPR-Cas system type I-D effector complex subunit Csc1, RAMP superfamily Cas5 group (COG5947): MU558_RS22115 (WP_246975594.1, 248 aa)
- Csc2gr7, CRISPR-Cas system type I-D effector complex subunit Csc2, RAMP superfamily Cas7 group (COG5948): MU558_RS22110 (WP_246975592.1, 329 aa)
Not found in this genome: Cas3 (COG1203), Csm5 (COG1332), Cmr4 (COG1336), Csm3 (COG1337), Cas10 (COG1353), Cmr1 (COG1367), Csm2 (COG1421), Csx1 (COG1517), Csm4 (COG1567), Cas6 (COG1583), Cmr6 (COG1604), Cas5 (COG1688), Cmr3 (COG1769), Cas7 (COG1857), Cas3 (COG2254), Cmr5 (COG3337), Cas9 (COG3513), Cas7 (COG3649), Csm6 (COG4006), Cas4 (COG4343), Cas12a (COG5931), Cas3f (COG5932), Cas5f (COG5933), Cas6e (COG5934), Cas6f (COG5935), Cas7f (COG5936), Cas8a4 (COG5937), Cas8b1 (COG5938), Cas8b2 (COG5939), Cas8b3 (COG5940), Cas8c (COG5941), Cas8e (COG5942), Cas8f (COG5943), Cas8g1 (COG5944), Csb1gr7 (COG5945), Csb5gr5 (COG5946), Cse2gr11 (COG5949), Csx10gr5 (COG5950)

Pathway or system: CRISPR-Cas system.
